Organism: Candidatus Undinarchaeum marinum. Proteins placed by automatic annotation (unreviewed entries).

Sub-pathway: L-seryl-tRNA(Sec) from L-serine and tRNA(Sec)
Step 1 of 1: serine--tRNA ligase (EC 6.1.1.11). Genes: serS (H1011_01050, A0A832UZQ6)
  tRNA(Sec) + L-serine + ATP = L-seryl-tRNA(Sec) + AMP + diphosphate + H(+) [RHEA:42580]
  tRNA(Ser) + L-serine + ATP = L-seryl-tRNA(Ser) + AMP + diphosphate + H(+) [RHEA:12292]

Pathway: selenocysteinyl-tRNA(Sec) biosynthesis (aminoacyl-trna biosynthesis) in Candidatus Undinarchaeum marinum.
